Organism: Digitaria exilis
Source: MapMan bin assignment (PLAZA 5.0)

Genes assigned to this bin (3):
- Dexi5A01G0000650
- Dexi5B01G0000630
- Dexi9A01G0027550

MapMan bin: Cell wall organisation > cellulose > cellulose-hemicellulose network assembly > regulatory protein (KOBITO)
Identifier: 21.1.2.3
Parent bin: Cell wall organisation > cellulose > cellulose-hemicellulose network assembly
